Biotin metabolism - Agrobacterium leguminum
KEGG pathway aleg00780
Organism: Agrobacterium leguminum (Prokaryotes > Bacteria > Alphaproteobacteria > Agrobacterium)
Projected from a reference pathway through KEGG orthologs, so not all of it need apply to this organism.
Class: Metabolism > Metabolism of cofactors and vitamins

Biotin biosynthesis, pimeloyl-ACP/CoA => biotin (module M00123, complete in this genome)
(1) Pimeloyl-[acyl-carrier protein] => 8-Amino-7-oxononanoate. Pimeloyl-[acyl-carrier protein] + L-Alanine <=> 8-Amino-7-oxononanoate + Acyl-carrier protein + CO2 (R10124, EC 2.3.1.47). Catalysed by 8-amino-7-oxononanoate synthase: CFBP4996_21135.
(2) New starting compound: Pimeloyl-CoA => 8-Amino-7-oxononanoate. Pimeloyl-CoA + L-Alanine <=> 8-Amino-7-oxononanoate + CoA + CO2 (R03210, EC 2.3.1.47). Catalysed by 8-amino-7-oxononanoate synthase: CFBP4996_21135.
(3) 8-Amino-7-oxononanoate => 7,8-Diaminononanoate. S-Adenosyl-L-methionine + 8-Amino-7-oxononanoate <=> S-Adenosyl-4-methylthio-2-oxobutanoate + 7,8-Diaminononanoate (R03231, EC 2.6.1.62). Catalysed by adenosylmethionine---8-amino-7-oxononanoate aminotransferase: CFBP4996_21145.
(4) 7,8-Diaminononanoate => Dethiobiotin. ATP + 7,8-Diaminononanoate + CO2 <=> ADP + Orthophosphate + Dethiobiotin (R03182, EC 6.3.3.3). Catalysed by dethiobiotin synthetase: bioD (CFBP4996_21140).
(5) Dethiobiotin => Biotin. Dethiobiotin + Sulfur donor + 2 S-Adenosyl-L-methionine + 2 e- + 2 H+ <=> Biotin + 2 L-Methionine + 2 5'-Deoxyadenosine (R01078, EC 2.8.1.6). Catalysed by biotin synthase: bioB (CFBP4996_21130).

Pimeloyl-ACP biosynthesis, BioC-BioH pathway, malonyl-ACP => pimeloyl-ACP (module M00572, partly present)
(1) Malonyl-[acyl-carrier protein] => Malonyl-[acp] methyl ester. Reaction R09543. No gene is listed for this step.
(2) Malonyl-[acp] methyl ester => 3-Ketoglutaryl-[acp] methyl ester. Malonyl-[acp] methyl ester + Malonyl-[acyl-carrier protein] <=> 3-Ketoglutaryl-[acp] methyl ester + CO2 + Acyl-carrier protein (R10115, EC 2.3.1.179, 2.3.1.41). Catalysed by 3-oxoacyl-[acyl-carrier-protein] synthase I: fabB (CFBP4996_13700); 3-oxoacyl-[acyl-carrier-protein] synthase II: fabF (CFBP4996_03875), CFBP4996_06305, CFBP4996_06310, fabF (CFBP4996_11310).
(3) 3-Ketoglutaryl-[acp] methyl ester => 3-Hydroxyglutaryl-[acp] methyl ester. 3-Ketoglutaryl-[acp] methyl ester + NADPH + H+ <=> 3-Hydroxyglutaryl-[acp] methyl ester + NADP+ (R10116, EC 1.1.1.100). Catalysed by 3-oxoacyl-[acyl-carrier protein] reductase: CFBP4996_11405, CFBP4996_18585, CFBP4996_03320, fabG (CFBP4996_03865), CFBP4996_22085.
(4) 3-Hydroxyglutaryl-[acp] methyl ester => Enoylglutaryl-[acp] methyl ester. 3-Hydroxyglutaryl-[acp] methyl ester <=> Enoylglutaryl-[acp] methyl ester + H2O (R10117, EC 4.2.1.59). Catalysed by 3-hydroxyacyl-[acyl-carrier-protein] dehydratase: fabZ (CFBP4996_05285), CFBP4996_06315.
(5) Enoylglutaryl-[acp] methyl ester => Glutaryl-[acp] methyl ester. Enoylglutaryl-[acp] methyl ester + NADPH + H+ <=> Glutaryl-[acp] methyl ester + NADP+ (R10118, EC 1.3.1.10). Catalysed by enoyl-[acyl-carrier protein] reductase I: fabI (CFBP4996_02105), fabI (CFBP4996_13695).
(6) Glutaryl-[acp] methyl ester => 3-Ketopimeloyl-[acp] methyl ester. Glutaryl-[acp] methyl ester + Malonyl-[acyl-carrier protein] <=> 3-Ketopimeloyl-[acp] methyl ester + CO2 + Acyl-carrier protein (R10119, EC 2.3.1.179, 2.3.1.41). Catalysed by 3-oxoacyl-[acyl-carrier-protein] synthase I: fabB; 3-oxoacyl-[acyl-carrier-protein] synthase II: fabF, CFBP4996_06305, CFBP4996_06310.
(7) 3-Ketopimeloyl-[acp] methyl ester => 3-Hydroxypimeloyl-[acp] methyl ester. 3-Ketopimeloyl-[acp] methyl ester + NADPH + H+ <=> 3-Hydroxypimeloyl-[acp] methyl ester + NADP+ (R10120, EC 1.1.1.100). Catalysed by 3-oxoacyl-[acyl-carrier protein] reductase: CFBP4996_11405, CFBP4996_18585, CFBP4996_03320, fabG, CFBP4996_22085.
(8) 3-Hydroxypimeloyl-[acp] methyl ester => Enoylpimeloyl-[acp] methyl ester. 3-Hydroxypimeloyl-[acp] methyl ester <=> Enoylpimeloyl-[acp] methyl ester + H2O (R10121, EC 4.2.1.59). Catalysed by 3-hydroxyacyl-[acyl-carrier-protein] dehydratase: fabZ, CFBP4996_06315.
(9) Enoylpimeloyl-[acp] methyl ester => Pimeloyl-[acyl-carrier protein] methyl ester. Enoylpimeloyl-[acp] methyl ester + NADPH + H+ <=> Pimeloyl-[acyl-carrier protein] methyl ester + NADP+ (R10122, EC 1.3.1.10). Catalysed by enoyl-[acyl-carrier protein] reductase I: fabI.
(10) Pimeloyl-[acyl-carrier protein] methyl ester => Pimeloyl-[acyl-carrier protein]. Reaction R09725. No gene is listed for this step.

Further reactions
- 8-Amino-7-(carboxyamino)nonanoate => Dethiobiotin. 8-Amino-7-(carboxyamino)nonanoate + ATP <=> Dethiobiotin + ADP + Orthophosphate (R12934, EC 6.3.3.3). Catalysed by dethiobiotin synthetase: bioD.
- Biotin => Biotinyl-5'-AMP. ATP + Biotin <=> Diphosphate + Biotinyl-5'-AMP (R01074, EC 6.3.4.15). Catalysed by BirA family transcriptional regulator, biotin operon repressor / biotin---[acetyl-CoA-carboxylase] ligase: CFBP4996_04780.
- Biotinyl-5'-AMP => Holo-[carboxylase]. Biotinyl-5'-AMP + Apo-[carboxylase] <=> AMP + Holo-[carboxylase] (R05145, EC 6.3.4.15). Catalysed by BirA family transcriptional regulator, biotin operon repressor / biotin---[acetyl-CoA-carboxylase] ligase: CFBP4996_04780.
- Biotin sulfoxide => Biotin. Biotin sulfoxide + NADPH + H+ <=> Biotin + NADP+ + H2O (R10127, EC 1.-.-.-). Catalysed by biotin/methionine sulfoxide reductase: CFBP4996_22400.

Modules complete in this genome
- Biotin biosynthesis, pimeloyl-ACP/CoA => biotin (M00123)
